L-valine biosynthesis in Dyella japonica A8

Class: Amino-acid biosynthesis. Proteins placed by automatic annotation (unreviewed entries).

Sub-pathway: L-valine from pyruvate
Step 1 of 4: acetolactate synthase (EC 2.2.1.6). Genes: HY57_02590 (A0A075JWG5), HY57_02585 (A0A075K1U6)
  2 pyruvate + H(+) = (2S)-2-acetolactate + CO2 [RHEA:25249]
Step 2 of 4: ketol-acid reductoisomerase (NADP(+)) (EC 1.1.1.86); ketol-acid reductoisomerase [NAD(P)(+)] (EC 1.1.1.383). Genes: ilvC (HY57_02580, A0A075JXL1)
  (2R)-2,3-dihydroxy-3-methylbutanoate + NADP(+) = (2S)-2-acetolactate + NADPH + H(+) [RHEA:22068]
  (2R,3R)-2,3-dihydroxy-3-methylpentanoate + NADP(+) = (S)-2-ethyl-2-hydroxy-3-oxobutanoate + NADPH + H(+) [RHEA:13493]
Step 3 of 4: dihydroxy-acid dehydratase (EC 4.2.1.9). Genes: ilvD (HY57_02575, A0A075JVT9)
  (2R)-2,3-dihydroxy-3-methylbutanoate = 3-methyl-2-oxobutanoate + H2O [RHEA:24809]
  (2R,3R)-2,3-dihydroxy-3-methylpentanoate = (S)-3-methyl-2-oxopentanoate + H2O [RHEA:27694]
Step 4 of 4: branched-chain-amino-acid transaminase (EC 2.6.1.42). Genes: ilvE (HY57_06110, A0A075K3W4)
  L-leucine + 2-oxoglutarate = 4-methyl-2-oxopentanoate + L-glutamate [RHEA:18321]
  L-isoleucine + 2-oxoglutarate = (S)-3-methyl-2-oxopentanoate + L-glutamate [RHEA:24801]
  L-valine + 2-oxoglutarate = 3-methyl-2-oxobutanoate + L-glutamate [RHEA:24813]
Step 4 of 4: branched-chain-amino-acid transaminase (EC 2.6.1.42). Genes: ilvE (HY57_02555, A0A075JXK5)
  L-valine + 2-oxoglutarate = 3-methyl-2-oxobutanoate + L-glutamate [RHEA:24813]
  L-isoleucine + 2-oxoglutarate = (S)-3-methyl-2-oxopentanoate + L-glutamate [RHEA:24801]
  L-leucine + 2-oxoglutarate = 4-methyl-2-oxopentanoate + L-glutamate [RHEA:18321]
